One subsystem of EMBL GEMs Pseudorhodobacter ferrugineus DSM 5888, a genome-scale metabolic model of Pseudorhodobacter ferrugineus DSM 5888: 12 reactions and 11 genes.
The model file names no subsystems; reactions are grouped by the subsystem or pathway that their identifiers have in BiGG, VMH, KEGG or MetaCyc, so a group may be only a fragment of its pathway.

1. Murein D,D-carboxypeptidase (murein5p3p) (periplasm), EC 3.4.16.4
   H2O + Two linked disacharide pentapeptide and tripeptide murein units (uncrosslinked, middle of chain) => D-Alanine + Two linked disacharide tetrapeptide and tripeptide murein units (uncrosslinked, middle of chain)  (periplasm)
   Genes: WP_022702836.1 or WP_022704375.1 or WP_050525326.1

2. Murein L,D-carboxypeptidase (murein4p3p) (periplasm), EC 3.4.17.13
   H2O + Two linked disacharide tetrapeptide and tripeptide murein units (uncrosslinked, middle of chain) => D-Alanine + Two linked disacharide tripeptide murein units (uncrosslinked, middle of chain)  (periplasm)

3. Murein polymerizing transglycosylase
   2 Undecaprenyl-diphospho-N-acetylmuramoyl-(N-acetylglucosamine)-L-ala-D-glu-meso-2,6-diaminopimeloyl-D-ala-D-ala [cytosol] => 2 H+ [cytosol] + 2 Undecaprenyl diphosphate [cytosol] + Two linked disacharide pentapeptide murein units (uncrosslinked, middle of chain) [periplasm]
   Genes: WP_022703470.1 or WP_022704091.1 or WP_028913987.1 or WP_033419303.1 or (WP_022703954.1 and WP_033419303.1)

4. Murein crosslinking transpeptidase 1A:(A2pm->D-ala) (periplasm)
   Two linked disacharide pentapeptide murein units (uncrosslinked, middle of chain) => D-Alanine + Two disacharide linked murein units, pentapeptide crosslinked tetrapeptide (A2pm->D-ala) (middle of chain)  (periplasm)
   Genes: WP_022704038.1 or WP_022704091.1 or WP_028913987.1 or WP_028914201.1

5. Murein D,D-carboxypeptidase (murein5px4p) (periplasm), EC 3.4.16.4
   H2O + Two disacharide linked murein units, pentapeptide crosslinked tetrapeptide (A2pm->D-ala) (middle of chain) => D-Alanine + Two disacharide linked murein units, tetrapeptide corsslinked tetrapeptide (A2pm->D-ala) (middle of chain)  (periplasm)
   Genes: WP_022702836.1 or WP_022704375.1 or WP_050525326.1

6. Murein crosslinking transpeptidase 1B:(A2pm->A2pm) (periplasm)
   Two linked disacharide pentapeptide murein units (uncrosslinked, middle of chain) => D-Alanyl-D-alanine + Two disacharide linked murein units, pentapeptide corsslinked tripeptide (A2pm->A2pm) (middle of chain)  (periplasm)
   Genes: WP_022704038.1 or WP_028913987.1

7. Murein D,D-carboxypeptidase (murein5p5p) (periplasm), EC 3.4.16.4
   H2O + Two linked disacharide pentapeptide murein units (uncrosslinked, middle of chain) => D-Alanine + Two linked disacharide pentapeptide and tetrapeptide murein units (uncrosslinked, middle of chain)  (periplasm)
   Genes: WP_022702836.1 or WP_022704375.1 or WP_050525326.1

8. Murein D,D-carboxypeptidase (murein5p4p) (periplasm), EC 3.4.16.4
   H2O + Two linked disacharide pentapeptide and tetrapeptide murein units (uncrosslinked, middle of chain) => D-Alanine + Two linked disacharide tetrapeptide murein units (uncrosslinked, middle of chain)  (periplasm)
   Genes: WP_022702836.1 or WP_022704375.1 or WP_050525326.1

9. Murein L,D-carboxypeptidase (murein4p4p) (periplasm), EC 3.4.17.13
   H2O + Two linked disacharide tetrapeptide murein units (uncrosslinked, middle of chain) => D-Alanine + Two linked disacharide tetrapeptide and tripeptide murein units (uncrosslinked, middle of chain)  (periplasm)

10. Murein polymerizing transglycosylase 2 (three linked units)
   Undecaprenyl-diphospho-N-acetylmuramoyl-(N-acetylglucosamine)-L-ala-D-glu-meso-2,6-diaminopimeloyl-D-ala-D-ala [cytosol] + Two linked disacharide pentapeptide murein units (uncrosslinked, middle of chain) [periplasm] => H+ [cytosol] + Undecaprenyl diphosphate [cytosol] + Three linked disacharide pentapeptide murein units (uncrosslinked, middle of chain) [periplasm]
   Genes: WP_022702357.1 or WP_028913987.1 or WP_033419303.1 or (WP_022703954.1 and WP_033419303.1)

11. Murein crosslinking transpeptidase 1A:(A2pm->D-ala) (periplasm)
   Three linked disacharide pentapeptide murein units (uncrosslinked, middle of chain) => 2 D-Alanine + Three disacharide linked murein units (pentapeptide crosslinked tetrapeptide (A2pm->D-ala) tetrapeptide corsslinked tetrapeptide (A2pm->D-ala)) (middle of chain)  (periplasm)
   Genes: WP_022704038.1 or WP_022704091.1 or WP_028913987.1 or WP_028914201.1

12. Murein D,D-carboxypeptidase (murein5px4px4p) (periplasm), EC 3.4.16.4
   H2O + Three disacharide linked murein units (pentapeptide crosslinked tetrapeptide (A2pm->D-ala) tetrapeptide corsslinked tetrapeptide (A2pm->D-ala)) (middle of chain) => D-Alanine + Three disacharide linked murein units (tetrapeptide crosslinked tetrapeptide (A2pm->D-ala) & tetrapeptide corsslinked tetrapeptide (A2pm->D-ala)) (middle of chain)  (periplasm)
   Genes: WP_022702836.1 or WP_022704375.1 or WP_050525326.1

Subsystem: Murein Biosynthesis